Pantothenate and CoA biosynthesis in Akkermansia sp. KLE1605 (metagenomic species pangenome msp_0201)
Subsystem of Gut microbiome atlas model msp_0201, a genome-scale metabolic model of Akkermansia sp. KLE1605 (metagenomic species pangenome msp_0201). It holds 15 reactions.
The model file names no subsystems; reactions are grouped by the subsystem or pathway that their identifiers have in BiGG, VMH, KEGG or MetaCyc, so a group may be only a fragment of its pathway.

1. 2-Acetolactate pyruvate-lyase (carboxylating), EC 2.2.1.6, 4.1.3.18
   2 Pyruvate + H+ → CO2 + ALCTT  (cytosol)

2. 2,3-Dihydroxy-3-methylbutanoate:NADP+ oxidoreductase (isomerizing), EC 1.1.1.86
   NADPH + H+ + ALCTT → NADP + 2,3-Dihydroxy-isovalerate  (cytosol)

3. 2,3-Dihydroxy-3-methylbutanoate hydro-lyase, EC 4.2.1.9
   2,3-Dihydroxy-isovalerate → H2O + 3-Methyl-2-oxobutanoate  (cytosol)

4. 5,10-Methylenetetrahydrofolate:3-methyl-2-oxobutanoate, EC 2.1.2.11
   H2O + 3-Methyl-2-oxobutanoate + 5-10-Methylenetetrahydrofolate ⇌ Tetrahydrofolate + 2-Dehydropantoate  (cytosol)

5. (R)-Pantoate:NADP+ 2-oxidoreductase, EC 1.1.1.169
   NADPH + H+ + 2-Dehydropantoate → NADP + Pantoate  (cytosol)

6. ATP:pantothenate 4'-phosphotransferase, EC 2.7.1.33, 2.7.1.34
   ATP + Pantetheine → ADP + Phosphopantetheine  (cytosol)

7. ATP:pantetheine-4'-phosphate adenylyltransferase, EC 2.7.7.3
   ATP + Phosphopantetheine ⇌ PPi + Dephospho-CoA  (cytosol)

8. ATP:dephospho-CoA 3'-phosphotransferase, EC 2.7.1.24
   ATP + Dephospho-CoA → ADP + CoA  (cytosol)

9. Dephospho-CoA nucleotidohydrolase, EC 3.6.1.9
   H2O + Dephospho-CoA → AMP + Phosphopantetheine  (cytosol)

10. ATP:pantothenate 4'-phosphotransferase, EC 2.7.1.33
   ATP + N-Pantothenoylcysteine ⇌ ADP + (R)-4'-Phosphopantothenoyl-L-cysteine  (cytosol)

11. N-[(R)-4'-Phosphopantothenoyl]-L-cysteine carboxy-lyase, EC 4.1.1.36
   H+ + (R)-4'-Phosphopantothenoyl-L-cysteine → CO2 + Phosphopantetheine  (cytosol)

12. CoA:apo-[acyl-carrier-protein] pantetheinephosphotransferase, EC 2.7.8.7
   CoA + apo-ACP → Adenosine 3-5-bisphosphate + ACP  (cytosol)

13. ATP:pantothenate 4'-phosphotransferase, EC 2.7.1.33
   ATP + PAN → ADP + 4-phosphopantothenate  (cytosol)

14. phosphopantothenate-cysteine ligase, EC 6.3.2.5
   CTP + L-Cysteine + 4-phosphopantothenate → PPi + CMP + (R)-4'-Phosphopantothenoyl-L-cysteine  (cytosol)

15. (R)-4'-Phosphopantothenate:L-cysteine ligase, EC 6.3.2.5
   ATP + L-Cysteine + 4-phosphopantothenate → PPi + AMP + (R)-4'-Phosphopantothenoyl-L-cysteine  (cytosol)